Protoporphyrin-IX biosynthesis in Halorubrum saccharovorum

Class: Porphyrin-containing compound metabolism. Proteins placed by automatic annotation (unreviewed entries).

Sub-pathway: 5-aminolevulinate from L-glutamyl-tRNA(Glu)
Step 1 of 2: glutamyl-tRNA reductase (EC 1.2.1.70). Genes: hemA (FK85_10310, A0A081ETN6)
  (S)-4-amino-5-oxopentanoate + tRNA(Glu) + NADP(+) = L-glutamyl-tRNA(Glu) + NADPH + H(+) [RHEA:12344]
Step 2 of 2: glutamate-1-semialdehyde 2,1-aminomutase (EC 5.4.3.8). Genes: hemL (FK85_27665, A0A0F8BH82)
  (S)-4-amino-5-oxopentanoate = 5-aminolevulinate [RHEA:14265]

Sub-pathway: coproporphyrinogen-III from 5-aminolevulinate
Step 1 of 4: porphobilinogen synthase (EC 4.2.1.24). Genes: FK85_27045 (A0A0F8AV75)
  2 5-aminolevulinate = porphobilinogen + 2 H2O + H(+) [RHEA:24064]
